Isopentenyl diphosphate biosynthesis via DXP pathway in Chlorella sorokiniana

Class: Isoprenoid biosynthesis. Proteins placed by automatic annotation (unreviewed entries).

Sub-pathway: isopentenyl diphosphate from 1-deoxy-D-xylulose 5-phosphate
Step 1 of 6: 1-deoxy-D-xylulose-5-phosphate reductoisomerase (EC 1.1.1.267). Genes: C2E21_9275 (A0A2P6TBN0)
  2-C-methyl-D-erythritol 4-phosphate + NADP(+) = 1-deoxy-D-xylulose 5-phosphate + NADPH + H(+) [RHEA:13717]
Step 4 of 6: 2-C-methyl-D-erythritol 2,4-cyclodiphosphate synthase (EC 4.6.1.12). Genes: C2E21_7024 (A0A2P6TIW0)
  4-CDP-2-C-methyl-D-erythritol 2-phosphate = 2-C-methyl-D-erythritol 2,4-cyclic diphosphate + CMP [RHEA:23864]
